# Fructose and mannose metabolism - Flavobacterium nakdongense
KEGG pathway fnd00051
Organism: Flavobacterium nakdongense (Prokaryotes > Bacteria > Bacteroidota > Flavobacterium)
Genes are placed on KEGG's reference pathway by orthology. The organism may not use every step.
Only part of this genome's gene assignments is listed here.
Class: Metabolism > Carbohydrate metabolism

Reactions:
  D-Mannose 6-phosphate <=> D-Mannose 1-phosphate (R01818, EC 5.4.2.8). Catalysed by phosphomannomutase: glmM (RF683_05155).
  D-Fructose 6-phosphate => D-Fructose 1,6-bisphosphate. ATP + D-Fructose 6-phosphate <=> ADP + D-Fructose 1,6-bisphosphate (R00756, EC 2.7.1.11). Catalysed by 6-phosphofructokinase 1: pfkA (RF683_04545).
  D-Fructose 1,6-bisphosphate => D-Fructose 6-phosphate. D-Fructose 1,6-bisphosphate + H2O <=> D-Fructose 6-phosphate + Orthophosphate (R00762, EC 3.1.3.11). Catalysed by fructose-1,6-bisphosphatase I: fbp (RF683_01535).
  D-Fructose 1,6-bisphosphate <=> D-Glyceraldehyde 3-phosphate. D-Fructose 1,6-bisphosphate <=> Glycerone phosphate + D-Glyceraldehyde 3-phosphate (R01068, EC 4.1.2.13). Catalysed by fructose-bisphosphate aldolase, class II: fbaA (RF683_08520).
  D-Glyceraldehyde 3-phosphate <=> Glycerone phosphate (R01015, EC 5.3.1.1). Catalysed by triosephosphate isomerase (TIM): tpiA (RF683_07030).
  D-Fructose 1-phosphate <=> Glycerone phosphate + D-Glyceraldehyde (R02568, EC 4.1.2.13). Catalysed by fructose-bisphosphate aldolase, class II: fbaA.
  D-Allose 6-phosphate <=> D-Allulose 6-phosphate (R09030, EC 5.3.1.6). Catalysed by ribose 5-phosphate isomerase B: rpiB (RF683_00010).

Modules complete in this genome:
  GDP-Man biosynthesis, Fru-6P => GDP-Man (M01000)
